CTP biosynthesis via de novo pathway in Alkalibacterium pelagium

Class: Pyrimidine metabolism. Proteins placed by automatic annotation (unreviewed entries).

Sub-pathway: UDP from UMP (UMPK route)
Step 1 of 1: UMP kinase (EC 2.7.4.22). Genes: pyrH (SAMN04488099_10272, A0A1H7G9T5)
  UMP + ATP = UDP + ADP [RHEA:24400]

Sub-pathway: CTP from UDP
Step 2 of 2: CTP synthase (glutamine hydrolyzing) (EC 6.3.4.2). Genes: pyrG (SAMN04488099_10519, A0A1H7J1U6)
  UTP + L-glutamine + ATP + H2O = CTP + L-glutamate + ADP + phosphate + 2 H(+) [RHEA:26426]
  UTP + NH4(+) + ATP = CTP + ADP + phosphate + 2 H(+) [RHEA:16597]
  L-glutamine + H2O = L-glutamate + NH4(+) [RHEA:15889]
